Organism: Mycolicibacterium vanbaalenii PYR-1. Proteins placed by automatic annotation (unreviewed entries).

Sub-pathway: alpha-ribazole from 5,6-dimethylbenzimidazole
Step 1 of 2: nicotinate-nucleotide--dimethylbenzimidazole phosphoribosyltransferase (EC 2.4.2.21). Genes: cobT (Mvan_3571, A1TB15)
  5,6-dimethylbenzimidazole + nicotinate beta-D-ribonucleotide = alpha-ribazole 5'-phosphate + nicotinate + H(+) [RHEA:11196]

Pathway: alpha-ribazole biosynthesis (nucleoside biosynthesis) in Mycolicibacterium vanbaalenii PYR-1.
